# Sulfur relay system - Stereum hirsutum
KEGG pathway shs04122
Organism: Stereum hirsutum (Eukaryotes > Fungi > Basidiomycetes > Agaricomycetes)
Derived from the reference map by orthology, which does not show that the pathway is active here.
Class: Genetic Information Processing > Folding, sorting and degradation

Interactions and regulation (reference wiring, genes placed by orthology):
- Key: -> activation, -| inhibition, => induced expression, =| repressed expression, --- binding, -+- dissociation, ..> indirect effect, -/- lost interaction, ... state change.
- STEHIDRAFT_118882 [iscS] -> STEHIDRAFT_117726 [TST]/STEHIDRAFT_132948 [TST]
- STEHIDRAFT_117726 [TST]/STEHIDRAFT_132948 [TST] -> STEHIDRAFT_72967 [MOCS3]
- STEHIDRAFT_120339 [CTU1] -> STEHIDRAFT_91166 [CTU2]
- STEHIDRAFT_118882 [iscS] -> STEHIDRAFT_72967 [MOCS3]
- STEHIDRAFT_146891 [URM1] -> STEHIDRAFT_72967 [MOCS3]
- STEHIDRAFT_45863 [MOCS2B] --- STEHIDRAFT_72967 [MOCS3]

Genes:
- STEHIDRAFT_118882: cysteine desulfurase NFS1 [K04487; EC 2.8.1.7]
- STEHIDRAFT_117726: thiosulfate sulfurtransferase [K01011; EC 2.8.1.1, 2.8.1.2]
- STEHIDRAFT_132948: Rhodanese-like protein [K01011; EC 2.8.1.1, 2.8.1.2]
- STEHIDRAFT_146891: ubiquitin-like modifier 1 [K12161]
- STEHIDRAFT_72967: hypothetical protein [K11996; EC 2.7.7.80, 2.8.1.11]
- STEHIDRAFT_120339: hypothetical protein [K14168; EC 2.7.7.-]
- STEHIDRAFT_91166: hypothetical protein [K14169]
- STEHIDRAFT_45863: molybdenum cofactor synthesis 2 [K03635; EC 2.8.1.12]
